L-lysine degradation via saccharopine pathway in Dyadobacter luteus

Class: Amino-acid degradation. Proteins placed by automatic annotation (unreviewed entries).

Sub-pathway: glutaryl-CoA from L-lysine
Step 6 of 6: dihydrolipoyllysine-residue succinyltransferase (EC 2.3.1.61). Genes: DSL64_06385 (A0A3D8YF75)
  N(6)-[(R)-dihydrolipoyl]-L-lysyl-[protein] + succinyl-CoA = N(6)-[(R)-S(8)-succinyldihydrolipoyl]-L-lysyl-[protein] + CoA [RHEA:15213]
